Organism: Fibrella aestuarina BUZ 2. Proteins placed by automatic annotation (unreviewed entries).

Sub-pathway: 1,4-dihydroxy-2-naphthoate from chorismate
Step 2 of 7: 2-succinyl-5-enolpyruvyl-6-hydroxy-3-cyclohexene-1-carboxylic-acid synthase (EC 2.2.1.9). Genes: menD (FAES_3123, I0KAH9)
  isochorismate + 2-oxoglutarate + H(+) = 5-enolpyruvoyl-6-hydroxy-2-succinyl-cyclohex-3-ene-1-carboxylate + CO2 [RHEA:25593]
Step 6 of 7: 1,4-dihydroxy-2-naphthoyl-CoA synthase (EC 4.1.3.36). Genes: menB (FAES_2838, I0K9P4)
  2-succinylbenzoyl-CoA + H(+) = 1,4-dihydroxy-2-naphthoyl-CoA + H2O [RHEA:26562]

Pathway: 1,4-dihydroxy-2-naphthoate biosynthesis (quinol/quinone metabolism) in Fibrella aestuarina BUZ 2.
